# Riboflavin metabolism - Billgrantia sulfidoxydans
KEGG pathway hsx00740
Organism: Billgrantia sulfidoxydans (Prokaryotes > Bacteria > other Gammaproteobacteria > Billgrantia)
The steps and any description are KEGG's general ones. This genome's genes are matched to them by orthology.
Class: Metabolism > Metabolism of cofactors and vitamins

Riboflavin biosynthesis, plants and bacteria, GTP => riboflavin/FMN/FAD (module M00125, complete in this genome):
Step 1: GTP => 2,5-Diamino-6-(5-phospho-D-ribosylamino)pyrimidin-4(3H)-one. GTP + 4 H2O <=> Formate + 2,5-Diamino-6-(5-phospho-D-ribosylamino)pyrimidin-4(3H)-one + 2 Orthophosphate (R00425, EC 3.5.4.25). Catalysed by GTP cyclohydrolase II: ribA (HNO51_00570); 3,4-dihydroxy 2-butanone 4-phosphate synthase / GTP cyclohydrolase II: ribB (HNO51_15285).
Step 2: 2,5-Diamino-6-(5-phospho-D-ribosylamino)pyrimidin-4(3H)-one => 5-Amino-6-(5'-phosphoribosylamino)uracil. 2,5-Diamino-6-(5-phospho-D-ribosylamino)pyrimidin-4(3H)-one + H2O <=> 5-Amino-6-(5'-phosphoribosylamino)uracil + Ammonia (R03459, EC 3.5.4.26). Catalysed by diaminohydroxyphosphoribosylaminopyrimidine deaminase / 5-amino-6-(5-phosphoribosylamino)uracil reductase: ribD (HNO51_15290).
Step 3: 5-Amino-6-(5'-phosphoribosylamino)uracil => 5-Amino-6-(5'-phospho-D-ribitylamino)uracil. 5-Amino-6-(5'-phospho-D-ribitylamino)uracil + NADP+ <=> 5-Amino-6-(5'-phosphoribosylamino)uracil + NADPH + H+ (R03458, EC 1.1.1.193). Catalysed by diaminohydroxyphosphoribosylaminopyrimidine deaminase / 5-amino-6-(5-phosphoribosylamino)uracil reductase: ribD.
Step 4: 5-Amino-6-(5'-phospho-D-ribitylamino)uracil => 5-Amino-6-(1-D-ribitylamino)uracil. 5-Amino-6-(5'-phospho-D-ribitylamino)uracil + H2O <=> 5-Amino-6-(1-D-ribitylamino)uracil + Orthophosphate (R07280, EC 3.1.3.104). Catalysed by FMN hydrolase / 5-amino-6-(5-phospho-D-ribitylamino)uracil phosphatase: HNO51_19965.
Step 5: New starting compound: D-Ribulose 5-phosphate => L-3,4-Dihydroxybutan-2-one 4-phosphate. D-Ribulose 5-phosphate <=> L-3,4-Dihydroxybutan-2-one 4-phosphate + Formate (R07281, EC 4.1.99.12). Catalysed by 3,4-dihydroxy 2-butanone 4-phosphate synthase / GTP cyclohydrolase II: ribB.
Step 6: 5-Amino-6-(1-D-ribitylamino)uracil + L-3,4-Dihydroxybutan-2-one 4-phosphate => 6,7-Dimethyl-8-(D-ribityl)lumazine. 5-Amino-6-(1-D-ribitylamino)uracil + L-3,4-Dihydroxybutan-2-one 4-phosphate <=> 6,7-Dimethyl-8-(D-ribityl)lumazine + 2 H2O + Orthophosphate (R04457, EC 2.5.1.78). Catalysed by 6,7-dimethyl-8-ribityllumazine synthase: ribE (HNO51_15280).
Step 7: 6,7-Dimethyl-8-(D-ribityl)lumazine => Riboflavin. 2 6,7-Dimethyl-8-(D-ribityl)lumazine <=> Riboflavin + 5-Amino-6-(1-D-ribitylamino)uracil (R00066, EC 2.5.1.9). Catalysed by riboflavin synthase: HNO51_09455.
Step 8: Riboflavin => FMN. ATP + Riboflavin <=> ADP + FMN (R00549, EC 2.7.1.26). Catalysed by riboflavin kinase / FMN adenylyltransferase: ribF (HNO51_18050).
Step 9: FMN => FAD. ATP + FMN <=> Diphosphate + FAD (R00161, EC 2.7.7.2). Catalysed by riboflavin kinase / FMN adenylyltransferase: ribF.

Further reactions:
FMN => Riboflavin. FMN + H2O <=> Riboflavin + Orthophosphate (R00548, EC 3.1.3.102). Catalysed by FMN hydrolase / 5-amino-6-(5-phospho-D-ribitylamino)uracil phosphatase: HNO51_19965.
Riboflavin => FMN. CTP + Riboflavin <=> CDP + FMN (R08574, EC 2.7.1.161). Catalysed by riboflavin kinase, archaea type: HNO51_12725.
Dimethylallyl phosphate + Reduced FMN => Prenylated FMNH2. Dimethylallyl phosphate + Reduced FMN <=> Prenylated FMNH2 + Orthophosphate (R11225, EC 2.5.1.129). Catalysed by flavin prenyltransferase: HNO51_12930.
Dimethylallyl diphosphate => Dimethylallyl phosphate. Dimethylallyl diphosphate + H2O <=> Dimethylallyl phosphate + Orthophosphate (R12896, EC 3.6.1.-). Catalysed by ADP-ribose diphosphatase: HNO51_14770.

Modules complete in this genome:
Riboflavin biosynthesis, plants and bacteria, GTP => riboflavin/FMN/FAD (M00125)
